Galactose metabolism in Dialister histaminiformans

Class: Carbohydrate metabolism. Proteins placed by automatic annotation (unreviewed entries).

Member: UDP-glucose 4-epimerase (EC 5.1.3.2). Genes: SAMN02910343_00492 (A0A1G5V9C5)
  UDP-alpha-D-glucose = UDP-alpha-D-galactose [RHEA:22168]
